One subsystem of Chlorella Ohadii GEM (fayazsoleymani/c_ohadii_GEM), a genome-scale metabolic model of Chlorella ohadii: 3 reactions and 1 gene.
The model file names no subsystems; reactions are grouped by the subsystem or pathway that their identifiers have in BiGG, VMH, KEGG or MetaCyc, so a group may be only a fragment of its pathway.

reaction | equation | compartment | EC | gene rule | PMID
pelargonidin reductase | 2 NADPH [cytoplasm] + pelargonidin [cytoplasm] + 3 H+ [cytoplasm] + 3.30459e-05 prot_KAI7845082.1 [0] → (-)-epiafzelechin [cytoplasm] + 2 NADP+ [cytoplasm] | several | 1.3.1.77 | KAI7838215.1 | -
cyanidin reductase;cyanidin:NADP+ 4-oxidoreductase;anthocyanidin reductase | cyanidin [cytoplasm] + 2 NADPH [cytoplasm] + 3 H+ [cytoplasm] + 3.02226e-05 prot_KAI7845082.1 [0] → (-)-epicatechin [cytoplasm] + 2 NADP+ [cytoplasm] | several | 1.3.1.77 | KAI7838215.1 | -
delphinidin reductase | delphinidin [cytoplasm] + 2 NADPH [cytoplasm] + 3 H+ [cytoplasm] + 3.02226e-05 prot_KAI7845082.1 [0] → (-)-epigallocatechin [cytoplasm] + 2 NADP+ [cytoplasm] | several | 1.3.1.77 | KAI7838215.1 | -

Subsystem: 2,3-cis-flavanols biosynthesis